Organism: Candidatus Thiodiazotropha CDECU1, genome GCF_963455295.1 (Gammaproteobacteria); 11 of 21 orthologous groups of one pathway present.

- TufA, Translation elongation factor EF-Tu, a GTPase (COG0050): R2K28_RS02600 (WP_316367861.1, 396 aa)
- Pth, Peptidyl-tRNA hydrolase (COG0193; EC 3.1.1.29): R2K28_RS02550 (WP_316367857.1, 194 aa)
- PrfA, Protein chain release factor RF1 (COG0216): R2K28_RS02485 (WP_316367846.1, 359 aa)
- Efp, Translation elongation factor P (EF-P)/translation initiation factor 5A (eIF-5A) (COG0231): R2K28_RS05170 (WP_116445031.1, 190 aa)
- Tsf, Translation elongation factor EF-Ts (COG0264): R2K28_RS07785 (WP_316368944.1, 118 aa), R2K28_RS15420 (WP_316365761.1, 294 aa)
- InfC, Translation initiation factor IF-3 (COG0290): R2K28_RS07925 (WP_116446998.1, 172 aa)
- InfA, Translation initiation factor IF-1 (COG0361): R2K28_RS06255 (WP_108274096.1, 72 aa)
- FusA, Translation elongation factor EF-G, a GTPase (COG0480): R2K28_RS02660 (WP_316367866.1, 698 aa), R2K28_RS08965 (WP_316369295.1, 678 aa), R2K28_RS13150 (WP_316364992.1, 690 aa)
- InfB, Translation initiation factor IF-2, a GTPase (COG0532): R2K28_RS14450 (WP_316365436.1, 860 aa)
- PrfB, Protein chain release factor PrfB (COG1186): R2K28_RS06435 (WP_316368547.1, 138 aa), R2K28_RS08545 (WP_316369152.1, 365 aa)
- PrfC, Peptide chain release factor RF-3 (COG4108): R2K28_RS04405 (WP_116448578.1, 526 aa)
Not found in this genome: SUI1 (COG0023), SUI2 (COG1093), GCD2 (COG1184), eRF1 (COG1503), GCD7 (COG1601), TIF6 (COG1976), EFB1 (COG2092), SelB (COG3276), TEF1 (COG5256), GCD11 (COG5257)

Pathway or system: Translation factors.
